Organism: Punica granatum
Source: MapMan bin assignment (PLAZA 5.0)

Genes assigned to this bin (1):
- PGR004G0321

MapMan bin: RNA processing > organelle machinery > pre-mRNA splicing > plastidial RNA splicing > group-II intron splicing > splicing factor (CRS1)
Identifier: 16.11.4.1.1.8
Parent bin: RNA processing > organelle machinery > pre-mRNA splicing > plastidial RNA splicing > group-II intron splicing
